Nucleotide excision repair - Micropruina glycogenica
KEGG pathway mgg03420
Organism: Micropruina glycogenica (Prokaryotes > Bacteria > Actinomycetota > Micropruina)
Genes are placed on KEGG's reference pathway by orthology. The organism may not use every step.
Class: Genetic Information Processing > Replication and repair

[Genes]
mfd (MPLG2_3900): Transcription-repair-coupling factor [K03723; EC 5.6.2.4]
uvrA (MPLG2_2063): excinuclease ABC (subunit A) [K03701]
uvrB (MPLG2_2068): excinuclease ABC (subunit B) [K03702]
uvrC (MPLG2_2060): UvrABC system protein C [K03703]
uvrD (MPLG2_1198): ATP-dependent DNA helicase UvrD2 [K03657; EC 5.6.2.4]
MPLG2_1212: DNA helicase-2 / ATP-dependent DNA helicase PcrA [K03657; EC 5.6.2.4]
uvrD (MPLG2_2274): ATP-dependent DNA helicase UvrD1 [K03657; EC 5.6.2.4]
polA (MPLG2_2082): DNA polymerase I [K02335; EC 2.7.7.7]
ligA (MPLG2_1105): DNA ligase A [K01972; EC 6.5.1.2]
